MapMan bin: Cytoskeleton organisation > microtubular network > alpha-beta-Tubulin heterodimer > component alpha-Tubulin
Species: Spirodela polyrhiza
Database: MapMan bin assignment (PLAZA 5.0)
Identifier: 20.1.1.1
Parent bin: Cytoskeleton organisation > microtubular network > alpha-beta-Tubulin heterodimer

Genes assigned to this bin (6):
- Spipo15G0002300
- Spipo24G0016400
- Spipo2G0065400
- Spipo2G0107400
- Spipo3G0108600
- Spipo9G0011500
